A KEGG organism pathway
Organism: Riemerella anatipestifer ATCC 11845 = DSM 15868 (Prokaryotes > Bacteria > Bacteroidota > Riemerella)
Derived from the reference map by orthology, which does not show that the pathway is active here.

Reactions
  L-Leucine <=> 4-Methyl-2-oxopentanoate. L-Leucine + 2-Oxoglutarate <=> 4-Methyl-2-oxopentanoate + L-Glutamate (R01090, EC 2.6.1.42). Catalysed by branched-chain amino acid aminotransferase: RA0C_2004.
  4-Methyl-2-oxopentanoate + Thiamin diphosphate => 3-Methyl-1-hydroxybutyl-ThPP. 4-Methyl-2-oxopentanoate + Thiamin diphosphate <=> 3-Methyl-1-hydroxybutyl-ThPP + CO2 (R07601, EC 1.2.4.4). Catalysed by 2-oxoisovalerate dehydrogenase E1 component: RA0C_0601.
  3-Methyl-1-hydroxybutyl-ThPP + Enzyme N6-(lipoyl)lysine <=> [Dihydrolipoyllysine-residue (2-methylpropanoyl)transferase] S-(3-methylbutanoyl)dihydrolipoyllysine + Thiamin diphosphate (R07602, EC 1.2.4.4). Catalysed by 2-oxoisovalerate dehydrogenase E1 component: RA0C_0601.
  Enzyme N6-(dihydrolipoyl)lysine => Enzyme N6-(lipoyl)lysine. Enzyme N6-(dihydrolipoyl)lysine + NAD+ <=> Enzyme N6-(lipoyl)lysine + NADH + H+ (R07618, EC 1.8.1.4). Catalysed by dihydrolipoyl dehydrogenase: RA0C_0698, RA0C_0901.
  3-Methylcrotonyl-CoA => 3-Methylglutaconyl-CoA. ATP + 3-Methylcrotonyl-CoA + HCO3- <=> ADP + Orthophosphate + 3-Methylglutaconyl-CoA (R04138, EC 6.4.1.4). Catalysed by 3-methylcrotonyl-CoA carboxylase beta subunit: RA0C_1026.
  (S)-3-Hydroxy-3-methylglutaryl-CoA => Acetoacetate. (S)-3-Hydroxy-3-methylglutaryl-CoA <=> Acetyl-CoA + Acetoacetate (R01360, EC 4.1.3.4). Catalysed by hydroxymethylglutaryl-CoA lyase: RA0C_1654.
  3-Methyl-2-oxobutanoic acid + Thiamin diphosphate => 2-Methyl-1-hydroxypropyl-ThPP. 3-Methyl-2-oxobutanoic acid + Thiamin diphosphate <=> 2-Methyl-1-hydroxypropyl-ThPP + CO2 (R07599, EC 1.2.4.4). Catalysed by 2-oxoisovalerate dehydrogenase E1 component: RA0C_0601.
  2-Methyl-1-hydroxypropyl-ThPP + Enzyme N6-(lipoyl)lysine <=> [Dihydrolipoyllysine-residue (2-methylpropanoyl)transferase] S-(2-methylpropanoyl)dihydrolipoyllysine + Thiamin diphosphate (R07600, EC 1.2.4.4). Catalysed by 2-oxoisovalerate dehydrogenase E1 component: RA0C_0601.
  (S)-3-Methyl-2-oxopentanoic acid + Thiamin diphosphate => 2-Methyl-1-hydroxybutyl-ThPP. (S)-3-Methyl-2-oxopentanoic acid + Thiamin diphosphate <=> 2-Methyl-1-hydroxybutyl-ThPP + CO2 (R07603, EC 1.2.4.4). Catalysed by 2-oxoisovalerate dehydrogenase E1 component: RA0C_0601.
  Enzyme N6-(lipoyl)lysine + 2-Methyl-1-hydroxybutyl-ThPP => [Dihydrolipoyllysine-residue (2-methylpropanoyl)transferase] S-(2-methylbutanoyl)dihydrolipoyllysine + Thiamin diphosphate. 2-Methyl-1-hydroxybutyl-ThPP + Enzyme N6-(lipoyl)lysine <=> [Dihydrolipoyllysine-residue (2-methylpropanoyl)transferase] S-(2-methylbutanoyl)dihydrolipoyllysine + Thiamin diphosphate (R07604, EC 1.2.4.4). Catalysed by 2-oxoisovalerate dehydrogenase E1 component: RA0C_0601.
  2-Methylacetoacetyl-CoA => Propanoyl-CoA + Acetyl-CoA. Propanoyl-CoA + Acetyl-CoA <=> CoA + 2-Methylacetoacetyl-CoA (R00927, EC 2.3.1.16). Catalysed by acetyl-CoA acyltransferase: RA0C_0267.
  Acetyl-CoA <=> Acetoacetyl-CoA. 2 Acetyl-CoA <=> CoA + Acetoacetyl-CoA (R00238, EC 2.3.1.16, 2.3.1.9). Catalysed by acetyl-CoA C-acetyltransferase: RA0C_0930; acetyl-CoA acyltransferase: RA0C_0267.
  (S)-Methylmalonate semialdehyde => Methylmalonate. (S)-Methylmalonate semialdehyde + NAD+ + H2O <=> Methylmalonate + NADH + H+ (R03869, EC 1.2.1.3). Catalysed by aldehyde dehydrogenase (NAD+): RA0C_1297.
  Acetoacetate <=> Acetoacetyl-CoA. Succinyl-CoA + Acetoacetate <=> Succinate + Acetoacetyl-CoA (R00410, EC 2.8.3.5). Catalysed by 3-oxoacid CoA-transferase subunit A: RA0C_0539; 3-oxoacid CoA-transferase subunit B: RA0C_0540.
  L-Valine <=> 3-Methyl-2-oxobutanoic acid. L-Valine + 2-Oxoglutarate <=> 3-Methyl-2-oxobutanoic acid + L-Glutamate (R01214, EC 2.6.1.42). Catalysed by branched-chain amino acid aminotransferase: RA0C_2004.
  L-Isoleucine <=> (S)-3-Methyl-2-oxopentanoic acid. L-Isoleucine + 2-Oxoglutarate <=> (S)-3-Methyl-2-oxopentanoic acid + L-Glutamate (R02199, EC 2.6.1.42). Catalysed by branched-chain amino acid aminotransferase: RA0C_2004.

This pathway is Valine, leucine and isoleucine degradation - Riemerella anatipestifer ATCC 11845 = DSM 15868.
KEGG pathway rai00280
Class: Metabolism > Amino acid metabolism
